L-tryptophan biosynthesis in Lacticaseibacillus manihotivorans DSM 13343 = JCM 12514

Class: Amino-acid biosynthesis. Proteins placed by automatic annotation (unreviewed entries).

Sub-pathway: L-tryptophan from chorismate
Step 2 of 5: anthranilate phosphoribosyltransferase (EC 2.4.2.18). Genes: trpD (FD01_GL002142, A0A0R1QAJ0)
  N-(5-phospho-beta-D-ribosyl)anthranilate + diphosphate = 5-phospho-alpha-D-ribose 1-diphosphate + anthranilate [RHEA:11768]
Step 3 of 5: phosphoribosylanthranilate isomerase (EC 5.3.1.24). Genes: trpF (FD01_GL002140, A0A0R1QKZ1)
  N-(5-phospho-beta-D-ribosyl)anthranilate = 1-(2-carboxyphenylamino)-1-deoxy-D-ribulose 5-phosphate [RHEA:21540]
Step 4 of 5: indole-3-glycerol-phosphate synthase (EC 4.1.1.48). Genes: trpC (FD01_GL002141, A0A0R1QB36)
  1-(2-carboxyphenylamino)-1-deoxy-D-ribulose 5-phosphate + H(+) = (1S,2R)-1-C-(indol-3-yl)glycerol 3-phosphate + CO2 + H2O [RHEA:23476]
Step 5 of 5: tryptophan synthase (EC 4.2.1.20). Genes: trpA (FD01_GL002138, A0A0R1QAY2), trpB (FD01_GL002139, A0A0R1QHI5)
  (1S,2R)-1-C-(indol-3-yl)glycerol 3-phosphate + L-serine = D-glyceraldehyde 3-phosphate + L-tryptophan + H2O [RHEA:10532]
